Pathway: Dioxin degradation - Acinetobacter oleivorans
KEGG pathway acd00621
Organism: Acinetobacter oleivorans (Prokaryotes > Bacteria > other Gammaproteobacteria > Acinetobacter)
Genes are placed on KEGG's reference pathway by orthology. The organism may not use every step.
Class: Metabolism > Xenobiotics biodegradation and metabolism

## Reactions
* Salicylate => Catechol. Salicylate + Oxygen + NADH + H+ <=> Catechol + CO2 + NAD+ + H2O (R00818, EC 1.14.13.1). Catalysed by salicylate hydroxylase: AOLE_06150.
* 2-Hydroxymuconate <=> gamma-Oxalocrotonate (R03966, EC 5.3.2.6). Catalysed by 4-oxalocrotonate tautomerase: AOLE_06990.
